# Protein modification > phosphorylation > TKL protein kinase superfamily > LRR-X protein kinase families > protein kinase (LRR-Xa)

Organism: Amborella trichopoda
Source: MapMan bin assignment (PLAZA 5.0)

Genes assigned to this bin (2):
- ATR0624G127
- ATR0749G046

Identifier: 18.4.1.10.1
Parent bin: Protein modification > phosphorylation > TKL protein kinase superfamily > LRR-X protein kinase families
